Gluconeogenesis in Enterococcus thailandicus

Class: Carbohydrate biosynthesis. Proteins placed by automatic annotation (unreviewed entries).

Member: fructose-bisphosphatase (EC 3.1.3.11). Genes: fbp (A6E74_12245, A0A179ETR9)
  beta-D-fructose 1,6-bisphosphate + H2O = beta-D-fructose 6-phosphate + phosphate [RHEA:11064]
Member: glucose-6-phosphate isomerase (EC 5.3.1.9). Genes: pgi (A6E74_08525, A0A179EQS9)
  alpha-D-glucose 6-phosphate = beta-D-fructose 6-phosphate [RHEA:11816]
Member: triose-phosphate isomerase (EC 5.3.1.1). Genes: tpiA (A6E74_07565, A0A179EQ26)
  D-glyceraldehyde 3-phosphate = dihydroxyacetone phosphate [RHEA:18585]
Member: phosphoenolpyruvate carboxykinase (ATP) (EC 4.1.1.49). Genes: A6E74_11215 (A0A179EP36)
  oxaloacetate + ATP = phosphoenolpyruvate + ADP + CO2 [RHEA:18617]
Member: L-serine ammonia-lyase (EC 4.3.1.17). Genes: A6E74_05430 (A0A179ETM2)
  L-serine = pyruvate + NH4(+) [RHEA:19169]
